A KEGG organism pathway
Organism: Ligilactobacillus acidipiscis (Prokaryotes > Bacteria > Bacilli > Ligilactobacillus)
Genes are placed on KEGG's reference pathway by orthology. The organism may not use every step.

## Genes
* LAC1533_2083: Aspartate racemase [K01779; EC 5.1.1.13]

## Compounds on the reference map, across all species
L-Serine; Viomycin; Bleomycin B2; Microcystin LR; Gramicidin S; Pristinamycin IA; Mycosubtilin; Tyrocidine; Fengycin; Surfactin; Lichenysin D; Iturin A; Bacillomycin D; Syringomycin; Bacitracin A; Aminomalonyl-[acp]; Colibactin

This pathway is Nonribosomal peptide structures - Ligilactobacillus acidipiscis.
KEGG pathway laca01054
Class: Metabolism > Metabolism of terpenoids and polyketides
